Purine nucleoside salvage in Neisseria arctica

Class: Purine metabolism. Proteins placed by automatic annotation (unreviewed entries).

Member: purine-nucleoside phosphorylase (EC 2.4.2.1). Genes: PL75_06600 (A0A0J1C360)
  a purine D-ribonucleoside + phosphate = a purine nucleobase + alpha-D-ribose 1-phosphate [RHEA:19805]
